Glutathione metabolism in Algibacter luteus

Class: Sulfur metabolism. Proteins placed by automatic annotation (unreviewed entries).

Member: gamma-glutamyltransferase (EC 2.3.2.2); glutathione gamma-glutamate hydrolase (EC 3.4.19.13). Genes: SAMN05216261_0864 (A0A1M6BRD9)
  an N-terminal (5-L-glutamyl)-[peptide] + an alpha-amino acid = 5-L-glutamyl amino acid + an N-terminal L-alpha-aminoacyl-[peptide] [RHEA:23904]
  glutathione + H2O = L-cysteinylglycine + L-glutamate [RHEA:28807]
  an S-substituted glutathione + H2O = an S-substituted L-cysteinylglycine + L-glutamate [RHEA:59468]
